TRNA-queuosine biosynthesis in Kosakonia oryzendophytica

Class: tRNA modification. Proteins placed by automatic annotation (unreviewed entries).

Member: preQ1 synthase (EC 1.7.1.13). Genes: queF (GA0061071_103373, A0A1C4AW26)
  7-aminomethyl-7-carbaguanine + 2 NADP(+) = 7-cyano-7-carbaguanine + 2 NADPH + 3 H(+) [RHEA:13409]
Member: tRNA-guanosine(34) preQ1 transglycosylase (EC 2.4.2.29). Genes: tgt (GA0061071_103243, A0A1C4AQ92)
  7-aminomethyl-7-carbaguanine + guanosine(34) in tRNA = 7-aminomethyl-7-carbaguanosine(34) in tRNA + guanine [RHEA:24104]
Member: S-adenosylmethionine:tRNA ribosyltransferase-isomerase (EC 2.4.99.17). Genes: queA (GA0061071_103244, A0A1C4AQF6)
  7-aminomethyl-7-carbaguanosine(34) in tRNA + S-adenosyl-L-methionine = epoxyqueuosine(34) in tRNA + adenine + L-methionine + 2 H(+) [RHEA:32155]
Member: epoxyqueuosine reductase (EC 1.17.99.6). Genes: queG (GA0061071_102174, A0A1C3ZV79)
  epoxyqueuosine(34) in tRNA + AH2 = queuosine(34) in tRNA + A + H2O [RHEA:32159]
